# beta-Lactam resistance - Mycobacterium marinum M
KEGG pathway mmi01501
Organism: Mycobacterium marinum M (Prokaryotes > Bacteria > Actinomycetota > Mycobacterium)
The steps and any description are KEGG's general ones. This genome's genes are matched to them by orthology.
Class: Human Diseases > Drug resistance: antimicrobial

The beta-lactam antibiotics are the most widely used group of antibiotics, which exert their effect by interfering with the structural crosslinking of peptidoglycans in bacterial cell walls. Over the past decades, a rapid increase in the number of beta-lactam-resistant clinical isolates is observed. Bacterial resistance to beta-lactam antibiotics can be achieved by any of the following strategies: producing inactivating enzymes called beta-lactamases, altering the beta-lactam targets of penicillin-binding proteins (PBPs), reducing transport of beta-lactams into the periplasmic space via changes in porins, and using the mechanisms for exclusion of beta-lactams by way of efflux pumps. Resistance may result from intrinsic properties of organisms, through gene mutations, and through plasmid- and transposon-specified genes.

## Interactions and regulation (reference wiring, genes placed by orthology)
* MMAR_1674 [ampC] inhibits beta-Lactam antibiotics.
* beta-Lactam antibiotics inhibits pbpB.
* beta-Lactam antibiotics indirectly activates dppA group (dppA, dppB, dppC, dppD).
* beta-Lactam antibiotics activates MMAR_2719 [blaR1].
* MMAR_2719 [blaR1] inhibits MMAR_2720 [blaI].
* MMAR_2720 [blaI] represses expression of blaC.
* dppA group indirectly activates lpqI.
* lpqI indirectly inhibits MMAR_2720 [blaI].
* blaC inhibits beta-Lactam antibiotics.

## Genes
* lpqI (MMAR_0499): conserved lipoprotein LpqI [K01207; EC 3.2.1.52]
* MMAR_1674: penicillin-binding protein [K01467; EC 3.5.2.6]
* dppA (MMAR_5154): periplasmic dipeptide-binding lipoprotein DppA [K15580]
* dppB (MMAR_5153): dipeptide-transport integral membrane protein ABC transporter DppB [K15581]
* dppC (MMAR_5152): dipeptide-transport integral membrane protein ABC transporter DppC [K15582]
* dppD (MMAR_5151): dipeptide-transport ATP-binding protein ABC transporter DppD [K10823, K15583]
* MMAR_2719: conserved hypothetical transmembrane protein [K02172]
* MMAR_2720: transcriptional regulatory protein [K02171]
* blaC (MMAR_3050): class a beta-lactamase, BlaC [K17836; EC 3.5.2.6]
* pbpB (MMAR_3200): penicillin-binding membrane protein PbpB [K03587; EC 3.4.16.4]

## Modules complete in this genome
* beta-Lactam resistance, Bla system (M00627)
